A KEGG organism pathway
Organism: Rhinolophus ferrumequinum (greater horseshoe bat) (Eukaryotes > Animals > Mammals > Chiroptera)
Genes are placed on KEGG's reference pathway by orthology. The organism may not use every step.

Reaction sequence 1
1) Palmitoyl-CoA => trans-Hexadec-2-enoyl-CoA. Palmitoyl-CoA + FAD <=> trans-Hexadec-2-enoyl-CoA + FADH2 (R01279, EC 1.3.3.6, 1.3.8.7, 1.3.8.8, 1.3.8.9). Catalysed by acyl-CoA oxidase: ACOX1 (117013010), ACOX3 (117022138); acyl-CoA dehydrogenase: ACADM (117027017); long-chain-acyl-CoA dehydrogenase: ACADL (117025612); very long chain acyl-CoA dehydrogenase: ACADVL (117012846).
2) trans-Hexadec-2-enoyl-CoA <=> (S)-3-Hydroxyhexadecanoyl-CoA. (S)-3-Hydroxyhexadecanoyl-CoA <=> trans-Hexadec-2-enoyl-CoA + H2O (R04738, EC 4.2.1.17). Catalysed by enoyl-CoA hydratase: ECHS1 (117036306); enoyl-CoA hydratase / 3-hydroxyacyl-CoA dehydrogenase / 3,2-trans-enoyl-CoA isomerase: EHHADH (117036016); enoyl-CoA hydratase / long-chain 3-hydroxyacyl-CoA dehydrogenase: HADHA (117033224).
3) (S)-3-Hydroxyhexadecanoyl-CoA <=> 3-Oxopalmitoyl-CoA. (S)-3-Hydroxyhexadecanoyl-CoA + NAD+ <=> 3-Oxopalmitoyl-CoA + NADH + H+ (R04737, EC 1.1.1.211, 1.1.1.35). Catalysed by 3-hydroxyacyl-CoA dehydrogenase: HADH (117022557); enoyl-CoA hydratase / 3-hydroxyacyl-CoA dehydrogenase / 3,2-trans-enoyl-CoA isomerase: EHHADH; enoyl-CoA hydratase / long-chain 3-hydroxyacyl-CoA dehydrogenase: HADHA.
4) 3-Oxopalmitoyl-CoA <=> Tetradecanoyl-CoA + Acetyl-CoA. Tetradecanoyl-CoA + Acetyl-CoA <=> CoA + 3-Oxopalmitoyl-CoA (R03991, EC 2.3.1.16). Catalysed by acetyl-CoA acyltransferase 2: ACAA2 (117011944); acetyl-CoA acyltransferase: HADHB (117033225); acetyl-CoA acyltransferase 1: ACAA1 (117036628).
5) Tetradecanoyl-CoA => trans-Tetradec-2-enoyl-CoA. Tetradecanoyl-CoA + FAD <=> trans-Tetradec-2-enoyl-CoA + FADH2 (R03990, EC 1.3.3.6, 1.3.8.7, 1.3.8.8, 1.3.8.9). Catalysed by acyl-CoA oxidase: ACOX1, ACOX3; acyl-CoA dehydrogenase: ACADM; long-chain-acyl-CoA dehydrogenase: ACADL; very long chain acyl-CoA dehydrogenase: ACADVL.
6) trans-Tetradec-2-enoyl-CoA <=> (S)-3-Hydroxytetradecanoyl-CoA. (S)-3-Hydroxytetradecanoyl-CoA <=> trans-Tetradec-2-enoyl-CoA + H2O (R04740, EC 4.2.1.17). Catalysed by enoyl-CoA hydratase: ECHS1; enoyl-CoA hydratase / 3-hydroxyacyl-CoA dehydrogenase / 3,2-trans-enoyl-CoA isomerase: EHHADH; enoyl-CoA hydratase / long-chain 3-hydroxyacyl-CoA dehydrogenase: HADHA.
7) (S)-3-Hydroxytetradecanoyl-CoA <=> 3-Oxotetradecanoyl-CoA. (S)-3-Hydroxytetradecanoyl-CoA + NAD+ <=> 3-Oxotetradecanoyl-CoA + NADH (R04739, EC 1.1.1.211, 1.1.1.35). Catalysed by 3-hydroxyacyl-CoA dehydrogenase: HADH; enoyl-CoA hydratase / 3-hydroxyacyl-CoA dehydrogenase / 3,2-trans-enoyl-CoA isomerase: EHHADH; enoyl-CoA hydratase / long-chain 3-hydroxyacyl-CoA dehydrogenase: HADHA.
8) 3-Oxotetradecanoyl-CoA <=> Lauroyl-CoA + Acetyl-CoA. Lauroyl-CoA + Acetyl-CoA <=> CoA + 3-Oxotetradecanoyl-CoA (R03858, EC 2.3.1.16). Catalysed by acetyl-CoA acyltransferase 2: ACAA2; acetyl-CoA acyltransferase: HADHB; acetyl-CoA acyltransferase 1: ACAA1.
9) Lauroyl-CoA => 2-trans-Dodecenoyl-CoA. Lauroyl-CoA + FAD <=> 2-trans-Dodecenoyl-CoA + FADH2 (R03857, EC 1.3.3.6, 1.3.8.7, 1.3.8.8). Catalysed by acyl-CoA oxidase: ACOX1, ACOX3; acyl-CoA dehydrogenase: ACADM; long-chain-acyl-CoA dehydrogenase: ACADL.
10) 2-trans-Dodecenoyl-CoA <=> (S)-3-Hydroxydodecanoyl-CoA. (S)-3-Hydroxydodecanoyl-CoA <=> 2-trans-Dodecenoyl-CoA + H2O (R04170, EC 4.2.1.17). Catalysed by enoyl-CoA hydratase: ECHS1; enoyl-CoA hydratase / 3-hydroxyacyl-CoA dehydrogenase / 3,2-trans-enoyl-CoA isomerase: EHHADH; enoyl-CoA hydratase / long-chain 3-hydroxyacyl-CoA dehydrogenase: HADHA.
11) (S)-3-Hydroxydodecanoyl-CoA <=> 3-Oxododecanoyl-CoA. (S)-3-Hydroxydodecanoyl-CoA + NAD+ <=> 3-Oxododecanoyl-CoA + NADH + H+ (R04741, EC 1.1.1.211, 1.1.1.35). Catalysed by 3-hydroxyacyl-CoA dehydrogenase: HADH; enoyl-CoA hydratase / 3-hydroxyacyl-CoA dehydrogenase / 3,2-trans-enoyl-CoA isomerase: EHHADH; enoyl-CoA hydratase / long-chain 3-hydroxyacyl-CoA dehydrogenase: HADHA.
12) 3-Oxododecanoyl-CoA <=> Decanoyl-CoA + Acetyl-CoA. Decanoyl-CoA + Acetyl-CoA <=> CoA + 3-Oxododecanoyl-CoA (R04742, EC 2.3.1.16). Catalysed by acetyl-CoA acyltransferase 2: ACAA2; acetyl-CoA acyltransferase: HADHB; acetyl-CoA acyltransferase 1: ACAA1.
13) Decanoyl-CoA => trans-Dec-2-enoyl-CoA. Decanoyl-CoA + FAD <=> trans-Dec-2-enoyl-CoA + FADH2 (R04754, EC 1.3.3.6, 1.3.8.7, 1.3.8.8). Catalysed by acyl-CoA oxidase: ACOX1, ACOX3; acyl-CoA dehydrogenase: ACADM; long-chain-acyl-CoA dehydrogenase: ACADL.
14) trans-Dec-2-enoyl-CoA <=> (S)-Hydroxydecanoyl-CoA. (S)-Hydroxydecanoyl-CoA <=> trans-Dec-2-enoyl-CoA + H2O (R04744, EC 4.2.1.17). Catalysed by enoyl-CoA hydratase: ECHS1; enoyl-CoA hydratase / 3-hydroxyacyl-CoA dehydrogenase / 3,2-trans-enoyl-CoA isomerase: EHHADH; enoyl-CoA hydratase / long-chain 3-hydroxyacyl-CoA dehydrogenase: HADHA.
15) (S)-Hydroxydecanoyl-CoA <=> 3-Oxodecanoyl-CoA. (S)-Hydroxydecanoyl-CoA + NAD+ <=> 3-Oxodecanoyl-CoA + NADH + H+ (R04743, EC 1.1.1.211, 1.1.1.35). Catalysed by 3-hydroxyacyl-CoA dehydrogenase: HADH; enoyl-CoA hydratase / 3-hydroxyacyl-CoA dehydrogenase / 3,2-trans-enoyl-CoA isomerase: EHHADH; enoyl-CoA hydratase / long-chain 3-hydroxyacyl-CoA dehydrogenase: HADHA.
16) 3-Oxodecanoyl-CoA <=> Octanoyl-CoA + Acetyl-CoA. Octanoyl-CoA + Acetyl-CoA <=> CoA + 3-Oxodecanoyl-CoA (R03778, EC 2.3.1.16). Catalysed by acetyl-CoA acyltransferase 2: ACAA2; acetyl-CoA acyltransferase: HADHB; acetyl-CoA acyltransferase 1: ACAA1.
17) Octanoyl-CoA => trans-Oct-2-enoyl-CoA. Octanoyl-CoA + FAD <=> trans-Oct-2-enoyl-CoA + FADH2 (R03777, EC 1.3.3.6, 1.3.8.7, 1.3.8.8). Catalysed by acyl-CoA oxidase: ACOX1, ACOX3; acyl-CoA dehydrogenase: ACADM; long-chain-acyl-CoA dehydrogenase: ACADL.
18) trans-Oct-2-enoyl-CoA <=> (S)-3-Hydroxyoctanoyl-CoA. (S)-3-Hydroxyoctanoyl-CoA <=> trans-Oct-2-enoyl-CoA + H2O (R04746, EC 4.2.1.17). Catalysed by enoyl-CoA hydratase: ECHS1; enoyl-CoA hydratase / 3-hydroxyacyl-CoA dehydrogenase / 3,2-trans-enoyl-CoA isomerase: EHHADH; enoyl-CoA hydratase / long-chain 3-hydroxyacyl-CoA dehydrogenase: HADHA.
19) (S)-3-Hydroxyoctanoyl-CoA <=> 3-Oxooctanoyl-CoA. (S)-3-Hydroxyoctanoyl-CoA + NAD+ <=> 3-Oxooctanoyl-CoA + NADH + H+ (R04745, EC 1.1.1.211, 1.1.1.35). Catalysed by 3-hydroxyacyl-CoA dehydrogenase: HADH; enoyl-CoA hydratase / 3-hydroxyacyl-CoA dehydrogenase / 3,2-trans-enoyl-CoA isomerase: EHHADH; enoyl-CoA hydratase / long-chain 3-hydroxyacyl-CoA dehydrogenase: HADHA.
20) 3-Oxooctanoyl-CoA <=> Hexanoyl-CoA + Acetyl-CoA. Hexanoyl-CoA + Acetyl-CoA <=> CoA + 3-Oxooctanoyl-CoA (R04747, EC 2.3.1.16). Catalysed by acetyl-CoA acyltransferase 2: ACAA2; acetyl-CoA acyltransferase: HADHB; acetyl-CoA acyltransferase 1: ACAA1.
21) Hexanoyl-CoA => trans-Hex-2-enoyl-CoA. Hexanoyl-CoA + FAD <=> trans-Hex-2-enoyl-CoA + FADH2 (R04751, EC 1.3.3.6, 1.3.8.1, 1.3.8.5, 1.3.8.7, 1.3.8.8). Catalysed by acyl-CoA oxidase: ACOX1, ACOX3; butyryl-CoA dehydrogenase: ACADS (117017862); acyl-CoA dehydrogenase: ACADM; long-chain-acyl-CoA dehydrogenase: ACADL; short-chain 2-methylacyl-CoA dehydrogenase: 117018663, ACADSB (117036024).
22) trans-Hex-2-enoyl-CoA <=> (S)-Hydroxyhexanoyl-CoA. (S)-Hydroxyhexanoyl-CoA <=> trans-Hex-2-enoyl-CoA + H2O (R04749, EC 4.2.1.17). Catalysed by enoyl-CoA hydratase: ECHS1; enoyl-CoA hydratase / 3-hydroxyacyl-CoA dehydrogenase / 3,2-trans-enoyl-CoA isomerase: EHHADH; enoyl-CoA hydratase / long-chain 3-hydroxyacyl-CoA dehydrogenase: HADHA.
23) (S)-Hydroxyhexanoyl-CoA <=> 3-Oxohexanoyl-CoA. (S)-Hydroxyhexanoyl-CoA + NAD+ <=> 3-Oxohexanoyl-CoA + NADH + H+ (R04748, EC 1.1.1.211, 1.1.1.35). Catalysed by 3-hydroxyacyl-CoA dehydrogenase: HADH; enoyl-CoA hydratase / 3-hydroxyacyl-CoA dehydrogenase / 3,2-trans-enoyl-CoA isomerase: EHHADH; enoyl-CoA hydratase / long-chain 3-hydroxyacyl-CoA dehydrogenase: HADHA.
24) 3-Oxohexanoyl-CoA <=> Butanoyl-CoA + Acetyl-CoA. Acetyl-CoA + Butanoyl-CoA <=> CoA + 3-Oxohexanoyl-CoA (R01177, EC 2.3.1.16, 2.3.1.9). Catalysed by acetyl-CoA C-acetyltransferase: ACAT2 (117020086), ACAT1 (117030558); acetyl-CoA acyltransferase 2: ACAA2; acetyl-CoA acyltransferase: HADHB; acetyl-CoA acyltransferase 1: ACAA1.
25) Butanoyl-CoA => Crotonoyl-CoA. Butanoyl-CoA + FAD <=> FADH2 + Crotonoyl-CoA (R01175, EC 1.3.3.6, 1.3.8.1, 1.3.8.7). Catalysed by acyl-CoA oxidase: ACOX1, ACOX3; butyryl-CoA dehydrogenase: ACADS; acyl-CoA dehydrogenase: ACADM; short-chain 2-methylacyl-CoA dehydrogenase: 117018663, ACADSB.
26) Crotonoyl-CoA <=> (S)-3-Hydroxybutanoyl-CoA. (S)-3-Hydroxybutanoyl-CoA <=> Crotonoyl-CoA + H2O (R03026, EC 4.2.1.17). Catalysed by enoyl-CoA hydratase: ECHS1; enoyl-CoA hydratase / 3-hydroxyacyl-CoA dehydrogenase / 3,2-trans-enoyl-CoA isomerase: EHHADH; enoyl-CoA hydratase / long-chain 3-hydroxyacyl-CoA dehydrogenase: HADHA.
27) (S)-3-Hydroxybutanoyl-CoA <=> Acetoacetyl-CoA. (S)-3-Hydroxybutanoyl-CoA + NAD+ <=> Acetoacetyl-CoA + NADH + H+ (R01975, EC 1.1.1.35). Catalysed by 3-hydroxyacyl-CoA dehydrogenase: HADH; enoyl-CoA hydratase / 3-hydroxyacyl-CoA dehydrogenase / 3,2-trans-enoyl-CoA isomerase: EHHADH.
28) Acetoacetyl-CoA <=> Acetyl-CoA. 2 Acetyl-CoA <=> CoA + Acetoacetyl-CoA (R00238, EC 2.3.1.16, 2.3.1.9). Catalysed by acetyl-CoA C-acetyltransferase: ACAT2, ACAT1; acetyl-CoA acyltransferase 2: ACAA2; acetyl-CoA acyltransferase: HADHB; acetyl-CoA acyltransferase 1: ACAA1.

Further reactions
Hexadecanoic acid <=> Palmitoyl-CoA. ATP + Hexadecanoic acid + CoA <=> AMP + Palmitoyl-CoA + Diphosphate (R01280, EC 6.2.1.3). Catalysed by long-chain-fatty-acid---CoA ligase: ACSL6 (117016731), ACSL4 (117021453), ACSL1 (117021738), ACSL3 (117025968), ACSL5 (117035978); long-chain-fatty-acid---CoA ligase: ACSBG1 (117018801), ACSBG2 (117038151).
L-Palmitoylcarnitine => Palmitoyl-CoA. Palmitoyl-CoA + L-Carnitine <=> CoA + L-Palmitoylcarnitine (R01923, EC 2.3.1.21). Catalysed by carnitine O-palmitoyltransferase 1, liver isoform: CPT1A (117030155); carnitine O-palmitoyltransferase 2: CPT2 (117026851); carnitine O-palmitoyltransferase 1, muscle isoform: CPT1B (117028688); carnitine O-palmitoyltransferase 1, brain isoform: CPT1C (117034814).
Glutaryl-CoA => Crotonoyl-CoA. Glutaryl-CoA + FAD <=> FADH2 + Crotonoyl-CoA + CO2 (R02487, EC 1.3.8.6). Catalysed by glutaryl-CoA dehydrogenase: GCDH (117037804).
cis,cis-3,6-Dodecadienoyl-CoA <=> trans,cis-Lauro-2,6-dienoyl-CoA (R04756, EC 5.3.3.8). Catalysed by enoyl-CoA hydratase / 3-hydroxyacyl-CoA dehydrogenase / 3,2-trans-enoyl-CoA isomerase: EHHADH; Delta3-Delta2-enoyl-CoA isomerase: ECI1 (117019491); Delta3-Delta2-enoyl-CoA isomerase: ECI2 (117026962).
Primary alcohol <=> Aldehyde. Primary alcohol + NAD+ <=> Aldehyde + NADH + H+ (R00623, EC 1.1.1.1). Catalysed by S-(hydroxymethyl)glutathione dehydrogenase / alcohol dehydrogenase: ADH5 (117022488); alcohol dehydrogenase 1/7: 117022100, ADH1C (117022272), ADH7 (117022649); alcohol dehydrogenase 6: ADH6 (117022476); alcohol dehydrogenase 4: ADH4 (117022098).
Aldehyde <=> Fatty acid. Aldehyde + NAD+ + H2O <=> Fatty acid + NADH + H+ (R00631, EC 1.2.1.3). Catalysed by aldehyde dehydrogenase (NAD+): ALDH3A2 (117013164), ALDH2 (117017704), ALDH1B1 (117032329), ALDH16A1 (117034846); aldehyde dehydrogenase family 9 member A1: ALDH9A1 (117014975); aldehyde dehydrogenase family 7 member A1: ALDH7A1 (117024968).
Fatty acid => omega-Hydroxy fatty acid. Fatty acid + Oxygen + [Reduced NADPH---hemoprotein reductase] <=> omega-Hydroxy fatty acid + [Oxidized NADPH---hemoprotein reductase] + H2O (R01348, EC 1.14.14.80). Catalysed by long-chain fatty acid omega-monooxygenase: 117022222; long-chain fatty acid omega-monooxygenase: 117026835.

This pathway is Fatty acid degradation - Rhinolophus ferrumequinum (greater horseshoe bat).
KEGG pathway rfq00071
Class: Metabolism > Lipid metabolism

Modules complete in this genome
beta-Oxidation, acyl-CoA synthesis (M00086)
beta-Oxidation (M00087)
